One subsystem of AGORA2 Leptotrichia hongkongensis JMUB5056, a genome-scale metabolic model of Leptotrichia hongkongensis JMUB5056, version 2.01: 30 reactions and 15 genes.
Reactions are grouped by the subsystem they have in other AGORA2 strains.

1. 3-deoxy-D-manno-octulosonic-acid 8-phosphate synthease, reversible, EC 2.5.1.55
   D-Arabinose 5-phosphate + H2O + Phosphoenolpyruvate <=> 3-Deoxy-D-manno-octulosonate 8-phosphate + phosphate  (cytoplasm)
   Genes: Leptotrichia_hongkongensis_JMUB5056__.RAST.CDS.444

2. 3-deoxy-manno-octulosonate-8-phosphatase, EC 3.1.3.45
   H2O + 3-Deoxy-D-manno-octulosonate 8-phosphate => 3-Deoxy-D-manno-2-octulosonate + phosphate  (cytoplasm)
   Genes: Leptotrichia_hongkongensis_JMUB5056__.RAST.CDS.2151

3. 3-deoxy-manno-octulosonate cytidylyltransferase, EC 2.7.7.38
   CTP + 3-Deoxy-D-manno-2-octulosonate => CMP-3-deoxy-D-manno-octulosonate + Diphosphate  (cytoplasm)
   Genes: Leptotrichia_hongkongensis_JMUB5056__.RAST.CDS.1607

4. 3-deoxy-D-manno-octulosonic acid transferase, EC 2.4.99.13
   CMP-3-deoxy-D-manno-octulosonate + KDO-lipid IV(A) <=> CMP + H+ + KDO(2)-lipid IV(A)  (cytoplasm)
   Genes: Leptotrichia_hongkongensis_JMUB5056__.RAST.CDS.688

5. Endotoxin Synthesis (lauroyl transferase), EC 2.3.1.-
   Dodecanoyl-ACP (n-C12:0ACP) + KDO(2)-lipid IV(A) => acyl carrier protein + KDO(2)-lipid IV(A) with laurate  (cytoplasm)
   Genes: Leptotrichia_hongkongensis_JMUB5056__.RAST.CDS.680 or Leptotrichia_hongkongensis_JMUB5056__.RAST.CDS.681

6. Endotoxin Synthesis (myristoyl transferase), EC 2.3.1.-
   KDO(2)-lipid IV(A) with laurate + Myristoyl-ACP (n-C14:0ACP) => acyl carrier protein + KDO(2)-lipid (A)  (cytoplasm)

7. heptosyltransferase I (LPS core synthesis), EC 2.4.1.-
   ADP-L-glycero-D-manno-heptose + KDO(2)-lipid (A) => ADP + H+ + heptosyl-kdo2-lipidA  (cytoplasm)

8. heptosyltransferase II (LPS core synthesis), EC 2.4.1.-
   ADP-L-glycero-D-manno-heptose + heptosyl-kdo2-lipidA => ADP + H+ + heptosyl-heptosyl-kdo2-lipidA  (cytoplasm)
   Genes: Leptotrichia_hongkongensis_JMUB5056__.RAST.CDS.2098 or Leptotrichia_hongkongensis_JMUB5056__.RAST.CDS.21

9. LPS heptose kinase I (LPS core synthesis), EC 2.7.1.166
   ATP + heptosyl-heptosyl-kdo2-lipidA => ADP + H+ + phospho-heptosyl-heptosyl-kdo2-lipidA  (cytoplasm)

10. heptosyltransferase III (LPS core synthesis), EC 2.4.1.-
   ADP-L-glycero-D-manno-heptose + phospho-heptosyl-heptosyl-kdo2-lipidA => ADP + H+ + heptosyl-phospho-heptosyl-heptosyl-kdo2-lipidA  (cytoplasm)

11. LPS heptose kinase II (LPS core synthesis), EC 2.7.1.167
   ATP + heptosyl-phospho-heptosyl-heptosyl-kdo2-lipidA => ADP + H+ + phospho-heptosyl-phospho-heptosyl-heptosyl-kdo2-lipidA  (cytoplasm)

12. 3-deoxy-D-manno-octulosonic acid transferase III (LPS core biosynthesis), EC 2.4.99.12
   CMP-3-deoxy-D-manno-octulosonate + phospho-heptosyl-phospho-heptosyl-heptosyl-kdo2-lipidA => CMP + H+ + kdo-phospho-heptosyl-phospho-heptosyl-heptosyl-kdo2-lipidA  (cytoplasm)

13. rhamnosyltransferase I (LPS core biosynthesis), EC 2.4.1.-
   dTDP-L-rhamnose + kdo-phospho-heptosyl-phospho-heptosyl-heptosyl-kdo2-lipidA => dTDP + H+ + inner core oligosaccharide lipid A (E coli)  (cytoplasm)

14. glucosyltransferase I (LPS core synthesis), EC 2.4.1.-
   inner core oligosaccharide lipid A (E coli) + UDPglucose => glucosyl-inner core oligosaccharide lipid A + H+ + UDP  (cytoplasm)

15. galactosyltransferase I (LPS core synthesis), EC 2.4.1.-
   glucosyl-inner core oligosaccharide lipid A + UDPglucose => galactosyl-glucosyl-inner core oligosaccharide lipid A + H+ + UDP  (cytoplasm)

16. glucosyltransferase II (LPS core synthesis), EC 2.4.1.-
   galactosyl-glucosyl-inner core oligosaccharide lipid A + UDPglucose => glucosyl-galactosyl-glucosyl-inner core oligosaccharide lipid A + H+ + UDP  (cytoplasm)

17. glucosyltransferase III (LPS core synthesis), EC 2.4.1.-
   glucosyl-galactosyl-glucosyl-inner core oligosaccharide lipid A + UDPglucose => glucosyl-glucosyl-galactosyl-glucosyl-inner core oligosaccharide lipid A + H+ + UDP  (cytoplasm)

18. heptosyltransferase IV (LPS core synthesis), EC 2.4.1.56
   ADP-L-glycero-D-manno-heptose + glucosyl-glucosyl-galactosyl-glucosyl-inner core oligosaccharide lipid A => ADP + core oligosaccharide lipid A + H+  (cytoplasm)

19. 3-deoxy-D-manno-octulosonic acid transferase, EC 2.4.99.12
   CMP-3-deoxy-D-manno-octulosonate + 2,3,23-Tetrakis(beta-hydroxymyristoyl)-D-glucosaminyl-1,6-beta-D-glucosamine 1,4-bisphosphate => CMP + H+ + KDO-lipid IV(A)  (cytoplasm)
   Genes: Leptotrichia_hongkongensis_JMUB5056__.RAST.CDS.688

20. sedoheptulose 7-phosphate isomerase (reversible), EC 5.3.1.-
   Sedoheptulose 7-phosphate <=> D-Glycero-D-manno-heptose 7-phosphate  (cytoplasm)

21. D-glycero-D-manno-heptose 7-phosphate kinase, EC 2.7.1.167, 2.7.7.70
   ATP + D-Glycero-D-manno-heptose 7-phosphate => ADP + D-Glycero-D-manno-heptose 1,7-bisphosphate + H+  (cytoplasm)

22. D-glycero-D-manno-heptose 1,7-bisphosphate phosphatase, EC 3.1.3.82, 3.1.3.83
   D-Glycero-D-manno-heptose 1,7-bisphosphate + H2O => D-Glycero-D-manno-heptose 1-phosphate + phosphate  (cytoplasm)
   Genes: Leptotrichia_hongkongensis_JMUB5056__.RAST.CDS.2231

23. D-glycero-D-manno-hepose 1-phosphate adenyltransferase, EC 2.7.1.167, 2.7.7.70
   ATP + D-Glycero-D-manno-heptose 1-phosphate + H+ => ADP-D-glycero-D-manno-heptose + Diphosphate  (cytoplasm)

24. ADP-D-glycero-D-manno-heptose epimerase, EC 5.1.3.20
   ADP-D-glycero-D-manno-heptose => ADP-L-glycero-D-manno-heptose  (cytoplasm)

25. dTDP-4-dehydrorhamnose reductase, reversible, EC 1.1.1.133
   dTDP-4-dehydro-6-deoxy-L-mannose(2-) + H+ + NADPH <=> dTDP-L-rhamnose + NADP+  (cytoplasm)
   Genes: Leptotrichia_hongkongensis_JMUB5056__.RAST.CDS.2154

26. UDP-3-O-acetylglucosamine deacetylase, EC 3.5.1.108
   H2O + UDP-3-O-(3-hydroxytetradecanoyl)-N-acetylglucosamine => Acetate + UDP-3-O-(3-hydroxytetradecanoyl)-D-glucosamine  (cytoplasm)
   Genes: Leptotrichia_hongkongensis_JMUB5056__.RAST.CDS.1216

27. UDP-3-O-(3-hydroxymyristoyl)glucosamine acyltransferase, EC 2.3.1.191
   (R)-3-Hydroxytetradecanoyl-[acyl-carrier protein] + UDP-3-O-(3-hydroxytetradecanoyl)-D-glucosamine => acyl carrier protein + H+ + UDP-2,3-bis(3-hydroxytetradecanoyl)glucosamine  (cytoplasm)
   Genes: Leptotrichia_hongkongensis_JMUB5056__.RAST.CDS.1915

28. Lipid A disaccaride synthase, EC 2.4.1.182
   2,3-Bis(3-hydroxytetradecanoyl)-beta-D-glucosaminyl 1-phosphate + UDP-2,3-bis(3-hydroxytetradecanoyl)glucosamine => H+ + Lipid A Disaccharide + UDP  (cytoplasm)
   Genes: Leptotrichia_hongkongensis_JMUB5056__.RAST.CDS.1211 or Leptotrichia_hongkongensis_JMUB5056__.RAST.CDS.1212

29. Tetraacyldisaccharide 4kinase, EC 2.7.1.130
   ATP + Lipid A Disaccharide => ADP + H+ + 2,3,23-Tetrakis(beta-hydroxymyristoyl)-D-glucosaminyl-1,6-beta-D-glucosamine 1,4-bisphosphate  (cytoplasm)
   Genes: Leptotrichia_hongkongensis_JMUB5056__.RAST.CDS.227

30. UDP-sugar hydrolase, EC 3.6.1.45
   H2O + UDP-2,3-bis(3-hydroxytetradecanoyl)glucosamine => 2 H+ + 2,3-Bis(3-hydroxytetradecanoyl)-beta-D-glucosaminyl 1-phosphate + UMP  (cytoplasm)

Subsystem: Lipopolysaccharide biosynthesis